Organism: Lotus japonicus
Source: MapMan bin assignment (PLAZA 5.0)

Genes assigned to this bin (2):
- Lj1g0019812
- Lj6g0015560

MapMan bin: Chromatin organisation > post-translational histone modification > histone deacetylation > SIRTUIN histone deacetylase
Identifier: 12.3.2.3
Parent bin: Chromatin organisation > post-translational histone modification > histone deacetylation
